Organism: Homo sapiens
Evidence: text mining, prediction, high-throughput screens or automatic expansion of pathway diagrams; not curated as such by hand

Text-mined or predicted regulation:
- Transcription factors without a cited paper, each regulates transcription of [this gene product]: CEBPA, CTCF, EGR1, ETS1, FOS, FOXP1, HNF4A, STAT1 [PAZAR, DoRothEA confidence D]

Target: KATNAL2
Identifier: Q8IYT4
Protein name: Katanin p60 ATPase-containing subunit A-like 2